Glycine biosynthesis in Xylanimonas cellulosilytica DSM 15894

Class: Amino-acid biosynthesis. Proteins placed by automatic annotation (unreviewed entries).

Sub-pathway: glycine from L-serine
Step 1 of 1: glycine hydroxymethyltransferase (EC 2.1.2.1). Genes: glyA (Xcel_0754, D1BXI3)
  (6R)-5,10-methylene-5,6,7,8-tetrahydrofolate + glycine + H2O = (6S)-5,6,7,8-tetrahydrofolate + L-serine [RHEA:15481]
